aromatic biogenic amine degradation (bacteria) in Hypericibacter adhaerens
Subsystem of Hypericibacter-adhaerens (paromita98/RECONSTRUCTION-OF-GENOME-SCALE-METABOLIC-MODEL), a genome-scale metabolic model of Hypericibacter adhaerens. It holds 44 reactions and 42 genes.

1. 2,5-dioxopentanoate:NADP+ 5-oxidoreductase, EC 1.2.1.3, 1.1.1.70
   H2O + NADP + 2,5-Dioxopentanoate <=> 2 H+ + 2-Oxoglutarate + NADPH  (cytosol)
   Genes: NZ_CP042582_1_1089426_1090826 or NZ_CP042582_1_1453657_1452206 or NZ_CP042582_1_1991467_1992936 or NZ_CP042582_1_2425901_2427379 or NZ_CP042582_1_2951513_2950020 or NZ_CP042582_1_2965611_2967056 or NZ_CP042582_1_3060313_3058838 or NZ_CP042582_1_3361467_3360052 or NZ_CP042582_1_4032041_4030596 or NZ_CP042582_1_4076537_4075089 or NZ_CP042582_1_4664060_4662630 or NZ_CP042582_1_5062101_5063570 or NZ_CP042582_1_5118402_5119871 or NZ_CP042582_1_5321952_5320549 or NZ_CP042582_1_5355824_5357293 or NZ_CP042582_1_714560_713142 or NZ_CP042582_1_716219_714801 or NZ_CP042582_1_722173_720722 or NZ_CP042582_1_957143_958567

2. Acetaldehyde:NAD+ oxidoreductase, EC 1.2.1.5
   H2O + NAD + Acetaldehyde => 2 H+ + NADH + Acetate  (cytosol)
   Genes: NZ_CP042582_1_1089426_1090826 or NZ_CP042582_1_1453657_1452206 or NZ_CP042582_1_1991479_1992948 or NZ_CP042582_1_2425901_2427379 or NZ_CP042582_1_2951513_2950020 or NZ_CP042582_1_2965782_2967065 or NZ_CP042582_1_3060313_3058838 or NZ_CP042582_1_3361473_3360076 or NZ_CP042582_1_4032050_4030602 or NZ_CP042582_1_4076537_4075089 or NZ_CP042582_1_5062101_5063570 or NZ_CP042582_1_5118414_5119880 or NZ_CP042582_1_5355824_5357293 or NZ_CP042582_1_714560_713142 or NZ_CP042582_1_716219_714801 or NZ_CP042582_1_722167_720719 or NZ_CP042582_1_957101_958552

3. 3-aminopropanal:NAD+ oxidoreductase, EC 1.2.1.5
   2 H+ + NADH + beta-Alanine <=> H2O + NAD + 3-Aminopropanal  (cytosol)
   Genes: NZ_CP042582_1_1089426_1090826 or NZ_CP042582_1_1453657_1452206 or NZ_CP042582_1_1991479_1992948 or NZ_CP042582_1_2425901_2427379 or NZ_CP042582_1_2951513_2950020 or NZ_CP042582_1_2965602_2967047 or NZ_CP042582_1_3060313_3058838 or NZ_CP042582_1_3361473_3360076 or NZ_CP042582_1_4032050_4030602 or NZ_CP042582_1_4076537_4075089 or NZ_CP042582_1_5062101_5063570 or NZ_CP042582_1_5118402_5119871 or NZ_CP042582_1_5355824_5357293 or NZ_CP042582_1_714560_713142 or NZ_CP042582_1_716219_714801 or NZ_CP042582_1_722167_720719 or NZ_CP042582_1_957101_958552

4. D-Glyceraldehyde:NAD+ oxidoreductase, EC 1.2.1.3, 1.1.1.70
   H2O + NAD + D-Glyceraldehyde => 2 H+ + NADH + Glycerate  (cytosol)
   Genes: NZ_CP042582_1_1089426_1090826 or NZ_CP042582_1_1453657_1452206 or NZ_CP042582_1_1991488_1992942 or NZ_CP042582_1_2425901_2427379 or NZ_CP042582_1_2951513_2950020 or NZ_CP042582_1_2965602_2967047 or NZ_CP042582_1_3060313_3058838 or NZ_CP042582_1_3361467_3360052 or NZ_CP042582_1_4032050_4030602 or NZ_CP042582_1_4076537_4075089 or NZ_CP042582_1_5062143_5063585 or NZ_CP042582_1_5118402_5119871 or NZ_CP042582_1_5355824_5357293 or NZ_CP042582_1_714560_713142 or NZ_CP042582_1_716219_714801 or NZ_CP042582_1_722218_720725 or NZ_CP042582_1_957143_958567

5. 4-Aminobutyraldehyde:NAD+ oxidoreductase, EC 1.2.1.3, 1.1.1.70
   H2O + NADP + 4-Aminobutanal => 2 H+ + NADPH + GABA  (cytosol)
   Genes: NZ_CP042582_1_1089426_1090826 or NZ_CP042582_1_1453657_1452206 or NZ_CP042582_1_1991488_1992942 or NZ_CP042582_1_2425901_2427379 or NZ_CP042582_1_2951513_2950020 or NZ_CP042582_1_2965602_2967047 or NZ_CP042582_1_3060313_3058838 or NZ_CP042582_1_3361467_3360052 or NZ_CP042582_1_4032050_4030602 or NZ_CP042582_1_4076537_4075089 or NZ_CP042582_1_5062143_5063585 or NZ_CP042582_1_5118402_5119871 or NZ_CP042582_1_5355824_5357293 or NZ_CP042582_1_714560_713142 or NZ_CP042582_1_716219_714801 or NZ_CP042582_1_722218_720725 or NZ_CP042582_1_957143_958567

6. Tryptamine:oxygen oxidoreductase(deaminating)(flavin-containing), EC 1.4.3.4, 1.4.3.9
   H2O + O2 + Tryptamine => H2O2 + NH3 + Indoleacetaldehyde  (cytosol)

7. Indole-3-acetaldehyde:NAD+ oxidoreductase, EC 1.2.1.3, 1.1.1.70
   H2O + NAD + Indoleacetaldehyde <=> 2 H+ + NADH + Indoleacetate  (cytosol)
   Genes: NZ_CP042582_1_1089426_1090826 or NZ_CP042582_1_1453657_1452206 or NZ_CP042582_1_1991488_1992942 or NZ_CP042582_1_2425901_2427379 or NZ_CP042582_1_2951513_2950020 or NZ_CP042582_1_2965602_2967047 or NZ_CP042582_1_3060313_3058838 or NZ_CP042582_1_3361467_3360052 or NZ_CP042582_1_4032050_4030602 or NZ_CP042582_1_4076537_4075089 or NZ_CP042582_1_5062143_5063585 or NZ_CP042582_1_5118402_5119871 or NZ_CP042582_1_5355824_5357293 or NZ_CP042582_1_714560_713142 or NZ_CP042582_1_716219_714801 or NZ_CP042582_1_722218_720725 or NZ_CP042582_1_957143_958567

8. Tyramine:oxygen oxidoreductase(deaminating)(flavin-containing), EC 1.4.3.4, 1.4.3.9
   H2O + O2 + Tyramine => H2O2 + NH3 + 4-Hydroxyphenylacetaldehyde  (cytosol)

9. 4-Hydroxyphenylacetaldehyde:NAD+ oxidoreductase, EC 1.2.1.29
   H2O + NAD + 4-Hydroxyphenylacetaldehyde <=> 2 H+ + NADH + 4-Hydroxyphenylacetate  (cytosol)
   Genes: NZ_CP042582_1_1089414_1090832 or NZ_CP042582_1_1991479_1992948 or NZ_CP042582_1_2425892_2427355 or NZ_CP042582_1_2951513_2950020 or NZ_CP042582_1_2965602_2967047 or NZ_CP042582_1_3060313_3058838 or NZ_CP042582_1_3361473_3360076 or NZ_CP042582_1_4032050_4030602 or NZ_CP042582_1_4076570_4075095 or NZ_CP042582_1_4664084_4662636 or NZ_CP042582_1_5062143_5063585 or NZ_CP042582_1_5118414_5119880 or NZ_CP042582_1_5321976_5320555 or NZ_CP042582_1_5355824_5357293 or NZ_CP042582_1_714581_713151 or NZ_CP042582_1_716219_714801 or NZ_CP042582_1_722200_720722 or NZ_CP042582_1_957143_958567

10. 4-hydroxyphenylacetate,NADH:oxygen oxidoreductase (3-hydroxylating), EC 1.14.14.9, 1.14.13.3
   H+ + O2 + NADH + 4-Hydroxyphenylacetate => H2O + NAD + Homoprotocatechuate  (cytosol)

11. 3,4-Dihydroxyphenylacetaldehyde:NAD+ oxidoreductase, EC 1.2.1.29
   H2O + NAD + Protocatechuatealdehyde <=> 2 H+ + NADH + Homoprotocatechuate  (cytosol)
   Genes: NZ_CP042582_1_1089414_1090832 or NZ_CP042582_1_1453657_1452206 or NZ_CP042582_1_1991479_1992948 or NZ_CP042582_1_2425892_2427355 or NZ_CP042582_1_2951513_2950020 or NZ_CP042582_1_2965602_2967047 or NZ_CP042582_1_3060313_3058838 or NZ_CP042582_1_3361473_3360076 or NZ_CP042582_1_4032008_4030599 or NZ_CP042582_1_4076537_4075089 or NZ_CP042582_1_4664084_4662636 or NZ_CP042582_1_5062101_5063570 or NZ_CP042582_1_5118414_5119880 or NZ_CP042582_1_5355824_5357293 or NZ_CP042582_1_714560_713142 or NZ_CP042582_1_716219_714801 or NZ_CP042582_1_722167_720719 or NZ_CP042582_1_957101_958552

12. Aminoacetone:oxygen oxidoreductase(deaminating)(flavin-containing), EC 1.4.3.4, 1.4.3.9
   H2O + O2 + Aminoacetone => H2O2 + NH3 + 2-Oxopropanal  (cytosol)

13. 4-[(1R)-2-Amino-1-hydroxyethyl]-1,2-benzenediol:oxygen oxidoreductase(deaminating)(flavin-containing), EC 1.4.3.4, 1.4.3.9
   H2O + O2 + Arterenol => H2O2 + NH3 + 3,4-Dihydroxymandelaldehyde  (cytosol)

14. 3,4-Dihydroxymandelaldehyde:NAD+ oxidoreductase, EC 1.2.1.5
   H2O + NAD + 3,4-Dihydroxymandelaldehyde <=> 2 H+ + NADH + Dihydroxymandelic acid  (cytosol)
   Genes: NZ_CP042582_1_1089426_1090826 or NZ_CP042582_1_1453657_1452206 or NZ_CP042582_1_1991479_1992948 or NZ_CP042582_1_2425901_2427379 or NZ_CP042582_1_2951513_2950020 or NZ_CP042582_1_2965782_2967065 or NZ_CP042582_1_3060313_3058838 or NZ_CP042582_1_3361473_3360076 or NZ_CP042582_1_4032050_4030602 or NZ_CP042582_1_4076537_4075089 or NZ_CP042582_1_5062101_5063570 or NZ_CP042582_1_5118414_5119880 or NZ_CP042582_1_5355824_5357293 or NZ_CP042582_1_714560_713142 or NZ_CP042582_1_716219_714801 or NZ_CP042582_1_722167_720719 or NZ_CP042582_1_957101_958552

15. 4-aminobutanal:NAD+ 1-oxidoreductase, EC 1.2.1.3, 1.1.1.70
   H2O + NAD + 4-Aminobutanal => 2 H+ + NADH + GABA  (cytosol)
   Genes: NZ_CP042582_1_1089426_1090826 or NZ_CP042582_1_1453657_1452206 or NZ_CP042582_1_1991488_1992942 or NZ_CP042582_1_2425901_2427379 or NZ_CP042582_1_2951513_2950020 or NZ_CP042582_1_2965602_2967047 or NZ_CP042582_1_3060313_3058838 or NZ_CP042582_1_3361467_3360052 or NZ_CP042582_1_4032050_4030602 or NZ_CP042582_1_4076537_4075089 or NZ_CP042582_1_5062143_5063585 or NZ_CP042582_1_5118402_5119871 or NZ_CP042582_1_5355824_5357293 or NZ_CP042582_1_714560_713142 or NZ_CP042582_1_716219_714801 or NZ_CP042582_1_722173_720722 or NZ_CP042582_1_957143_958567

16. Phenethylamine:oxygen oxidoreductase (deaminating), EC 1.4.3.4, 1.4.3.9
   H2O + O2 + Phenethylamine => H2O2 + NH3 + alpha-Tolualdehyde  (cytosol)

17. 5-Hydroxytryptamine:oxygen oxidoreductase(deaminating)(flavin-containing), EC 1.4.3.4, 1.4.3.9
   H2O + O2 + Serotonin => H2O2 + NH3 + 5-Hydroxyindoleacetaldehyde  (cytosol)

18. 5-Hydroxyindoleacetaldehyde:NAD+ oxidoreductase, EC 1.2.1.3, 1.1.1.70
   H2O + NAD + 5-Hydroxyindoleacetaldehyde <=> 2 H+ + NADH + 5-Hydroxyindoleacetate  (cytosol)
   Genes: NZ_CP042582_1_1089426_1090826 or NZ_CP042582_1_1453657_1452206 or NZ_CP042582_1_1991488_1992942 or NZ_CP042582_1_2425901_2427379 or NZ_CP042582_1_2951513_2950020 or NZ_CP042582_1_2965602_2967047 or NZ_CP042582_1_3060313_3058838 or NZ_CP042582_1_3361467_3360052 or NZ_CP042582_1_4032050_4030602 or NZ_CP042582_1_4076537_4075089 or NZ_CP042582_1_5062143_5063585 or NZ_CP042582_1_5118402_5119871 or NZ_CP042582_1_5355824_5357293 or NZ_CP042582_1_714560_713142 or NZ_CP042582_1_716219_714801 or NZ_CP042582_1_722218_720725 or NZ_CP042582_1_957143_958567

19. 4-[(1R)-1-Hydroxy-2-(methylamino)ethyl]-1,2-benzenediol:oxygen oxidoreductase(deaminating)(flavin-containing), EC 1.4.3.4, 1.4.3.9
   H2O + O2 + L-Adrenaline => H2O2 + Methanamine + 3,4-Dihydroxymandelaldehyde  (cytosol)

20. 2-Propyn-1-al:NAD+ oxidoreductase, EC 1.2.1.3, 1.1.1.70
   H2O + NAD + 2-Propyn-1-al <=> 2 H+ + NADH + Propynoate  (cytosol)
   Genes: NZ_CP042582_1_1089426_1090826 or NZ_CP042582_1_1453657_1452206 or NZ_CP042582_1_1991488_1992942 or NZ_CP042582_1_2425901_2427379 or NZ_CP042582_1_2951513_2950020 or NZ_CP042582_1_2965602_2967047 or NZ_CP042582_1_3060313_3058838 or NZ_CP042582_1_3361467_3360052 or NZ_CP042582_1_4032050_4030602 or NZ_CP042582_1_4076537_4075089 or NZ_CP042582_1_5062143_5063585 or NZ_CP042582_1_5118402_5119871 or NZ_CP042582_1_5355824_5357293 or NZ_CP042582_1_714560_713142 or NZ_CP042582_1_716219_714801 or NZ_CP042582_1_722218_720725 or NZ_CP042582_1_957143_958567

21. D-Glucuronolactone:NAD+ oxidoreductase, EC 1.2.1.3, 1.1.1.70
   2 H2O + NAD + Glucurone => 3 H+ + NADH + D-Glucarate  (cytosol)
   Genes: NZ_CP042582_1_1089426_1090826 or NZ_CP042582_1_1453657_1452206 or NZ_CP042582_1_1991488_1992942 or NZ_CP042582_1_2425901_2427379 or NZ_CP042582_1_2951513_2950020 or NZ_CP042582_1_2965602_2967047 or NZ_CP042582_1_3060313_3058838 or NZ_CP042582_1_3361467_3360052 or NZ_CP042582_1_4032050_4030602 or NZ_CP042582_1_4076537_4075089 or NZ_CP042582_1_5062143_5063585 or NZ_CP042582_1_5118402_5119871 or NZ_CP042582_1_5355824_5357293 or NZ_CP042582_1_714560_713142 or NZ_CP042582_1_716219_714801 or NZ_CP042582_1_722218_720725 or NZ_CP042582_1_957143_958567

22. 4-Trimethylammoniobutanal:NAD+ 1-oxidoreductase, EC 1.2.1.3, 1.1.1.70
   H2O + NAD + 4-Trimethylammoniobutanal <=> 2 H+ + NADH + gamma-butyrobetaine  (cytosol)
   Genes: NZ_CP042582_1_1089426_1090826 or NZ_CP042582_1_1453657_1452206 or NZ_CP042582_1_1991479_1992948 or NZ_CP042582_1_2425901_2427379 or NZ_CP042582_1_2951513_2950020 or NZ_CP042582_1_2965629_2967080 or NZ_CP042582_1_3060313_3058838 or NZ_CP042582_1_3361467_3360052 or NZ_CP042582_1_4032008_4030599 or NZ_CP042582_1_4076537_4075089 or NZ_CP042582_1_4664108_4662582 or NZ_CP042582_1_5062143_5063585 or NZ_CP042582_1_5118414_5119880 or NZ_CP042582_1_5321901_5320552 or NZ_CP042582_1_5355824_5357293 or NZ_CP042582_1_714560_713142 or NZ_CP042582_1_716219_714801 or NZ_CP042582_1_722155_720719 or NZ_CP042582_1_957143_958567

23. 3-Hydroxyphenylacetate,NADH:oxygen oxidoreductase (3-hydroxylating), EC 1.14.14.9, 1.14.13.3
   H+ + O2 + NADH + 3-Hydroxyphenylacetate => H2O + NAD + Homoprotocatechuate  (cytosol)

24. (S)-Methylmalonate semialdehyde:NAD+ oxidoreductase, EC 1.2.1.3, 1.1.1.70
   H2O + NAD + 3-Oxo-2-methylpropanoate <=> 2 H+ + NADH + Methylmalonate  (cytosol)
   Genes: NZ_CP042582_1_1089426_1090826 or NZ_CP042582_1_1453657_1452206 or NZ_CP042582_1_1991488_1992942 or NZ_CP042582_1_2425901_2427379 or NZ_CP042582_1_2951513_2950020 or NZ_CP042582_1_2965602_2967047 or NZ_CP042582_1_3060313_3058838 or NZ_CP042582_1_3361467_3360052 or NZ_CP042582_1_4032050_4030602 or NZ_CP042582_1_4076537_4075089 or NZ_CP042582_1_5062143_5063585 or NZ_CP042582_1_5118402_5119871 or NZ_CP042582_1_5355824_5357293 or NZ_CP042582_1_714560_713142 or NZ_CP042582_1_716219_714801 or NZ_CP042582_1_722218_720725 or NZ_CP042582_1_957143_958567

25. N-Acetylputrescine:oxygen oxidoreductase(deaminating)(flavin-containing), EC 1.4.3.4, 1.4.3.9
   H2O + O2 + N-Acetylputrescine => H2O2 + NH3 + N4-Acetylaminobutanal  (cytosol)

26. N4-Acetylaminobutanal:NAD+ oxidoreductase, EC 1.2.1.3, 1.1.1.70
   H2O + NAD + N4-Acetylaminobutanal <=> 2 H+ + NADH + 4-Acetamidobutanoate  (cytosol)
   Genes: NZ_CP042582_1_1089426_1090826 or NZ_CP042582_1_1453657_1452206 or NZ_CP042582_1_1991488_1992942 or NZ_CP042582_1_2425901_2427379 or NZ_CP042582_1_2951513_2950020 or NZ_CP042582_1_2965602_2967047 or NZ_CP042582_1_3060313_3058838 or NZ_CP042582_1_3361467_3360052 or NZ_CP042582_1_4032050_4030602 or NZ_CP042582_1_4076537_4075089 or NZ_CP042582_1_5062143_5063585 or NZ_CP042582_1_5118402_5119871 or NZ_CP042582_1_5355824_5357293 or NZ_CP042582_1_714560_713142 or NZ_CP042582_1_716219_714801 or NZ_CP042582_1_722218_720725 or NZ_CP042582_1_957143_958567

27. Imidazole acetaldehyde:NAD+ oxidoreductase, EC 1.2.1.3, 1.1.1.70
   H2O + NAD + Imidazole acetaldehyde <=> 2 H+ + NADH + 4-Imidazoleacetate  (cytosol)
   Genes: NZ_CP042582_1_1089426_1090826 or NZ_CP042582_1_1453657_1452206 or NZ_CP042582_1_1991488_1992942 or NZ_CP042582_1_2425901_2427379 or NZ_CP042582_1_2951513_2950020 or NZ_CP042582_1_2965602_2967047 or NZ_CP042582_1_3060313_3058838 or NZ_CP042582_1_3361467_3360052 or NZ_CP042582_1_4032050_4030602 or NZ_CP042582_1_4076537_4075089 or NZ_CP042582_1_5062143_5063585 or NZ_CP042582_1_5118402_5119871 or NZ_CP042582_1_5355824_5357293 or NZ_CP042582_1_714560_713142 or NZ_CP042582_1_716219_714801 or NZ_CP042582_1_722218_720725 or NZ_CP042582_1_957143_958567

28. 4-(2-Aminoethyl)-1,2-benzenediol:oxygen oxidoreductase(deaminating)(flavin-containing), EC 1.4.3.4, 1.4.3.9
   H2O + O2 + Dopamine => H2O2 + NH3 + Protocatechuatealdehyde  (cytosol)

29. 3alpha,7alpha-Dihydroxy-5beta-cholestan-26-al:NAD+ oxidoreductase, EC 1.2.1.3, 1.1.1.70
   H2O + NAD + 3alpha,7alpha-Dihydroxy-5beta-cholestan-26-al <=> 2 H+ + NADH + 3alpha,7alpha-Dihydroxy-5beta-cholestanate  (cytosol)
   Genes: NZ_CP042582_1_1089426_1090826 or NZ_CP042582_1_1453657_1452206 or NZ_CP042582_1_1991488_1992942 or NZ_CP042582_1_2425901_2427379 or NZ_CP042582_1_2951513_2950020 or NZ_CP042582_1_2965602_2967047 or NZ_CP042582_1_3060313_3058838 or NZ_CP042582_1_3361467_3360052 or NZ_CP042582_1_4032050_4030602 or NZ_CP042582_1_4076537_4075089 or NZ_CP042582_1_5062143_5063585 or NZ_CP042582_1_5118402_5119871 or NZ_CP042582_1_5355824_5357293 or NZ_CP042582_1_714560_713142 or NZ_CP042582_1_716219_714801 or NZ_CP042582_1_722218_720725 or NZ_CP042582_1_957143_958567

30. N-Methylhistamine:oxygen oxidoreductase (deaminating) (copper-containing), EC 1.4.3.4, 1.4.3.9
   H2O + O2 + 3-Methylhistamine => H2O2 + NH3 + Methylimidazoleacetaldehyde  (cytosol)

31. 3-Methoxytyramine:oxygen oxidoreductase (deaminating) (copper-containing), EC 1.4.3.4, 1.4.3.9
   H2O + O2 + 3-Methoxytyramine => H2O2 + NH3 + 3-Methoxy-4-hydroxyphenylacetaldehyde  (cytosol)

32. L-Normetanephrine:oxygen oxidoreductase (deaminating) (copper-containing), EC 1.4.3.4, 1.4.3.9
   H2O + O2 + L-Normetanephrine => H2O2 + NH3 + 3-Methoxy-4-hydroxyphenylglycolaldehyde  (cytosol)

33. 3-Methoxy-4-hydroxyphenylglycolaldehyde:NAD+ oxidoreductase, EC 1.2.1.5
   H2O + NAD + 3-Methoxy-4-hydroxyphenylglycolaldehyde <=> 2 H+ + NADH + Vanillylmandelic acid  (cytosol)
   Genes: NZ_CP042582_1_1089426_1090826 or NZ_CP042582_1_1453657_1452206 or NZ_CP042582_1_1991479_1992948 or NZ_CP042582_1_2425901_2427379 or NZ_CP042582_1_2951513_2950020 or NZ_CP042582_1_2965782_2967065 or NZ_CP042582_1_3060313_3058838 or NZ_CP042582_1_3361473_3360076 or NZ_CP042582_1_4032050_4030602 or NZ_CP042582_1_4076537_4075089 or NZ_CP042582_1_5062101_5063570 or NZ_CP042582_1_5118414_5119880 or NZ_CP042582_1_5355824_5357293 or NZ_CP042582_1_714560_713142 or NZ_CP042582_1_716219_714801 or NZ_CP042582_1_722167_720719 or NZ_CP042582_1_957101_958552

34. L-Metanephrine:oxygen oxidoreductase (deaminating) (flavin-containing), EC 1.4.3.4, 1.4.3.9
   H2O + O2 + L-Metanephrine => H2O2 + Methanamine + 3-Methoxy-4-hydroxyphenylglycolaldehyde  (cytosol)

35. 3-Hydroxykynurenamine:oxygen oxidoreductase(deaminating)(flavin-containing), EC 1.4.3.4, 1.4.3.9
   O2 + 3-Hydroxykynurenamine => H2O2 + NH3 + Quinoline-4,8-diol  (cytosol)

36. 5-Hydroxykynurenamine:oxygen oxidoreductase(deaminating)(flavin-containing), EC 1.4.3.4, 1.4.3.9
   O2 + 5-Hydroxykynurenamine => H2O2 + NH3 + Quinoline-4,6-diol  (cytosol)

37. Chloroacetaldehyde:NAD+ oxidoreductase, EC 1.2.1.3, 1.1.1.70
   H2O + NAD + 2-Chloroethanal <=> 2 H+ + NADH + Chloroacetic acid  (cytosol)
   Genes: NZ_CP042582_1_1089426_1090826 or NZ_CP042582_1_1453657_1452206 or NZ_CP042582_1_1991488_1992942 or NZ_CP042582_1_2425901_2427379 or NZ_CP042582_1_2951513_2950020 or NZ_CP042582_1_2965602_2967047 or NZ_CP042582_1_3060313_3058838 or NZ_CP042582_1_3361467_3360052 or NZ_CP042582_1_4032050_4030602 or NZ_CP042582_1_4076537_4075089 or NZ_CP042582_1_5062143_5063585 or NZ_CP042582_1_5118402_5119871 or NZ_CP042582_1_5355824_5357293 or NZ_CP042582_1_714560_713142 or NZ_CP042582_1_716219_714801 or NZ_CP042582_1_722218_720725 or NZ_CP042582_1_957143_958567

38. Aldehyde:NAD+ oxidoreductase, EC 1.2.1.3, 1.1.1.70
   H2O + NAD + Perillaldehyde <=> 2 H+ + NADH + Perillic acid  (cytosol)
   Genes: NZ_CP042582_1_1089426_1090826 or NZ_CP042582_1_1453657_1452206 or NZ_CP042582_1_1991488_1992942 or NZ_CP042582_1_2425901_2427379 or NZ_CP042582_1_2951513_2950020 or NZ_CP042582_1_2965602_2967047 or NZ_CP042582_1_3060313_3058838 or NZ_CP042582_1_3361467_3360052 or NZ_CP042582_1_4032050_4030602 or NZ_CP042582_1_4076537_4075089 or NZ_CP042582_1_5062143_5063585 or NZ_CP042582_1_5118402_5119871 or NZ_CP042582_1_5355824_5357293 or NZ_CP042582_1_714560_713142 or NZ_CP042582_1_716219_714801 or NZ_CP042582_1_722218_720725 or NZ_CP042582_1_957143_958567

39. 1-octanal dehydrogenase (NAD+), EC 1.2.1.3, 1.1.1.70
   H2O + NAD + octanal <=> 2 H+ + NADH + octanoate  (cytosol)
   Genes: NZ_CP042582_1_1089426_1090826 or NZ_CP042582_1_1453657_1452206 or NZ_CP042582_1_1991488_1992942 or NZ_CP042582_1_2425901_2427379 or NZ_CP042582_1_2951513_2950020 or NZ_CP042582_1_2965602_2967047 or NZ_CP042582_1_3060313_3058838 or NZ_CP042582_1_3361467_3360052 or NZ_CP042582_1_4032050_4030602 or NZ_CP042582_1_4076537_4075089 or NZ_CP042582_1_5062143_5063585 or NZ_CP042582_1_5118402_5119871 or NZ_CP042582_1_5355824_5357293 or NZ_CP042582_1_714560_713142 or NZ_CP042582_1_716219_714801 or NZ_CP042582_1_722218_720725 or NZ_CP042582_1_957143_958567

40. fatty aldehyde dehydrogenase, EC 1.2.1.3, 1.1.1.70
   H2O + NAD + 1-Octanal <=> 2 H+ + NADH + octanoate  (cytosol)
   Genes: NZ_CP042582_1_1089426_1090826 or NZ_CP042582_1_1453657_1452206 or NZ_CP042582_1_1991488_1992942 or NZ_CP042582_1_2425901_2427379 or NZ_CP042582_1_2951513_2950020 or NZ_CP042582_1_2965602_2967047 or NZ_CP042582_1_3060313_3058838 or NZ_CP042582_1_3361467_3360052 or NZ_CP042582_1_4032050_4030602 or NZ_CP042582_1_4076537_4075089 or NZ_CP042582_1_5062143_5063585 or NZ_CP042582_1_5118402_5119871 or NZ_CP042582_1_5355824_5357293 or NZ_CP042582_1_714560_713142 or NZ_CP042582_1_716219_714801 or NZ_CP042582_1_722218_720725 or NZ_CP042582_1_957143_958567

41. didemethylcitalopram:oxygen oxidoreductase(deaminating)(flavin-containing), EC 1.4.3.4, 1.4.3.9
   H2O + O2 + Didemethylcitalopram => H2O2 + NH3 + Citalopram aldehyde  (cytosol)

42. Citalopram:oxygen oxidoreductase(deaminating)(flavin-containing), EC 1.4.3.4, 1.4.3.9
   H2O + O2 + Citalopram => H2O2 + (CH3)2NH + Citalopram aldehyde  (cytosol)

43. Demethylcitalopram:oxygen oxidoreductase(deaminating)(flavin-containing), EC 1.4.3.4, 1.4.3.9
   H2O + O2 + Demethylcitalopram => H2O2 + Methanamine + Citalopram aldehyde  (cytosol)

44. 3-Butyn-1-al:NAD+ oxidoreductase, EC 1.2.1.3, 1.1.1.70
   H2O + NAD + 3-Butyn-1-al <=> 2 H+ + NADH + 3-Butynoate  (cytosol)
   Genes: NZ_CP042582_1_1089426_1090826 or NZ_CP042582_1_1453657_1452206 or NZ_CP042582_1_1991488_1992942 or NZ_CP042582_1_2425901_2427379 or NZ_CP042582_1_2951513_2950020 or NZ_CP042582_1_2965602_2967047 or NZ_CP042582_1_3060313_3058838 or NZ_CP042582_1_3361467_3360052 or NZ_CP042582_1_4032050_4030602 or NZ_CP042582_1_4076537_4075089 or NZ_CP042582_1_5062143_5063585 or NZ_CP042582_1_5118402_5119871 or NZ_CP042582_1_5355824_5357293 or NZ_CP042582_1_714560_713142 or NZ_CP042582_1_716219_714801 or NZ_CP042582_1_722218_720725 or NZ_CP042582_1_957143_958567